# Migut.K01320 targets

Organism: Mimulus guttatus
Source: PlantRegMap
Method: promoter motif matches that lie in conserved elements or pass the FunTFBS conservation filter

Targets with a functional binding site (FunTFBS) (4):
Migut.D01863 Migut.H00400 Migut.K00762 Migut.N01952

Targets with a motif in a conserved element (37):
Migut.A00570, Migut.A01059, Migut.B00136, Migut.C00268, Migut.C00280, Migut.C01403, Migut.D01326, Migut.D01337, Migut.D01338, Migut.D01365, Migut.D01369, Migut.D01609, Migut.E00813, Migut.E00900, Migut.E01547, Migut.F00141, Migut.F00344, Migut.F00381, Migut.F00565, Migut.F01506, Migut.F02049, Migut.G00186, Migut.G00275, Migut.H00298, Migut.L00127,
Migut.L00130, Migut.L00131, Migut.L00911, Migut.L01532, Migut.L01653, Migut.M01000, Migut.M01195, Migut.M01569, Migut.N00103, Migut.N00128, Migut.N01404, Migut.N02804
